Organism: Dyella psychrodurans. Proteins placed by automatic annotation (unreviewed entries).

Other members. Genes: DWU99_04415 (A0A370XDK4), DWU99_04420 (A0A370XDN7)

Pathway: poly-(R)-3-hydroxybutanoate biosynthesis (biopolymer metabolism) in Dyella psychrodurans.
